Clusters of the STRING functional association network
Organism: Bos taurus

Pseudouridine synthase activity, and tRNA methyltransferase activity: TRMT6, RPUSD2, RPUSD3, PUS10, OSGEPL1, PUS1, TRIT1, PUS3, DUS2, NSUN2, NSUN3, METTL1, TRDMT1, NSUN5, TRMT61A, PUS7L, QTRT2, TRMT10B, NSUN7, PUS7, QTRT1, YRDC, TRMT5, TRMT2A, RPUSD1, WDR4, TRMT61B, CDK5RAP1
Pseudouridine synthase activity, and Queuine tRNA-ribosyltransferase: RPUSD2, RPUSD3, PUS10, OSGEPL1, PUS1, TRIT1, PUS3, DUS2, PUS7L, QTRT2, PUS7, QTRT1, YRDC, RPUSD1, CDK5RAP1
PAS domain, and Circadian rhythm: PER2, FBXL21, PER1, AHR, WTIP, EGLN3, AIPL1, F1MYT2_BOVIN, BHLHE40, AIP, ARNT2, NPAS4, NPAS1, TEF, NR1D2, NPAS2, CSNK1E, HIF1A, CRY2, LIMD1, BHLHE41, ARNTL2, CRY1, SIM2, G3N2V5_BOVIN, RORB, AHRR, ARNTL, PER3, CSNK1D, ARNT, EGLN2, AJUBA, ENSBTAP00000063970, NR1D1, ENSBTAP00000065795, EGLN1, EPAS1, RORC, RORA, CLOCK, HIF3A, CIART
Mixed, incl. PAS fold, and Ajuba-like: AHR, WTIP, EGLN3, AIPL1, F1MYT2_BOVIN, AIP, ARNT2, NPAS4, NPAS1, HIF1A, LIMD1, ARNTL2, SIM2, G3N2V5_BOVIN, AHRR, ARNT, EGLN2, AJUBA, ENSBTAP00000063970, ENSBTAP00000065795, EGLN1, EPAS1, HIF3A
Mixed, incl. Ajuba-like, and Hypoxia-inducible factor, alpha subunit-like: WTIP, EGLN3, NPAS1, HIF1A, LIMD1, ARNT, EGLN2, AJUBA, EGLN1, EPAS1, HIF3A
Hypoxia-inducible factor-1, and Peptidyl-proline 4-dioxygenase activity: EGLN3, EGLN2, EGLN1, EPAS1, HIF3A
tRNA pseudouridine synthesis, and Pseudouridine synthase, RsuA/RluA-like: RPUSD3, PUS10, PUS1, PUS7, RPUSD1
AIP/AIPL1/TTC9, and Negative regulation of response to tumor cell: AHR, AIPL1, AIP, G3N2V5_BOVIN, ENSBTAP00000063970
Circadian rhythm, and DNA photolyase, N-terminal: PER2, PER1, BHLHE40, TEF, NR1D2, NPAS2, CSNK1E, CRY2, BHLHE41, CRY1, ARNTL, PER3, CSNK1D, NR1D1, CLOCK, CIART
Negative regulation of glucocorticoid receptor signaling pathway, and CLOCK-BMAL transcription complex: PER2, PER1, NPAS2, CSNK1E, CRY2, CRY1, ARNTL, PER3, CSNK1D, CLOCK
Negative regulation of glucocorticoid receptor signaling pathway, and Period circadian-like, C-terminal: PER2, CRY2, CRY1, ARNTL, CLOCK
ESCRT complex, and ALIX V-shaped domain: HGS, SPTY2D1, STAM2, STAM, PTPN23, MVB12A, VPS36, CHMP4C, VTA1, CHMP4A, CHMP2B, VPS37C, VPS37D, VPS37A, VPS4B, CHMP5, CHMP4B, CHMP7, TSG101, UEVLD, CHMP2A, CHMP6, PDCD6IP, VPS25, IST1, CHMP1A, VPS4A, VPS28, MVB12B, CHMP3, ENSBTAP00000070506, UBAP1L, SNF8, UBAP1, VPS37B
Endosomal Sorting Complex Required For Transport (ESCRT): HGS, STAM2, STAM, MVB12A, VPS36, CHMP4C, VTA1, CHMP4A, CHMP2B, VPS37C, VPS37D, VPS37A, VPS4B, CHMP5, CHMP4B, CHMP7, TSG101, CHMP2A, CHMP6, PDCD6IP, VPS25, IST1, CHMP1A, VPS4A, VPS28, MVB12B, CHMP3, SNF8, UBAP1, VPS37B
Viral budding from plasma membrane, and MIT domain binding: VTA1, CHMP2B, VPS4B, CHMP5, CHMP4B, CHMP7, CHMP2A, CHMP6, IST1, CHMP1A, VPS4A, CHMP3
Viral budding from plasma membrane, and MIT domain binding: VTA1, CHMP5, IST1, CHMP1A, VPS4A
ESCRT III complex: CHMP4B, CHMP7, CHMP2A, CHMP6, CHMP3
ESCRT I complex, and ESCRT II complex: MVB12A, VPS36, VPS37C, VPS37D, VPS37A, TSG101, VPS25, VPS28, MVB12B, SNF8, UBAP1, VPS37B
ESCRT I complex: MVB12A, TSG101, VPS28, UBAP1, VPS37B
Queuine tRNA-ribosyltransferase, and tRNA threonylcarbamoyladenosine modification: OSGEPL1, TRIT1, QTRT2, QTRT1, YRDC, CDK5RAP1
Mixed, incl. Tetraspanin/Peripherin, and Cavin family: LOC112444847, ANXA13, CD82, CD19, TSPAN31, KRT20, UPK1B, UPK3A, FLOT1, UPK2, G5E5G7_BOVIN, CD9, TSPAN17, CAV1, CAVIN2, TSPAN4, CAVIN3, SDCBP, UPK1A, CAVIN4, CAV3, PTGFRN, TSPAN10, STOM, CAVIN1, CD81, TSPAN19, CAV2, FLOT2, TSPAN14, LRFN3, TSPAN9, CD63, IGSF8, TSPAN2
Tetraspanin/Peripherin, and Apical plasma membrane urothelial plaque: LOC112444847, ANXA13, CD82, CD19, TSPAN31, KRT20, UPK1B, UPK3A, UPK2, G5E5G7_BOVIN, CD9, TSPAN17, TSPAN4, SDCBP, UPK1A, PTGFRN, TSPAN10, CD81, TSPAN19, TSPAN14, TSPAN9, CD63, IGSF8, TSPAN2
Tetraspanin, conserved site, and Tetraspanin, animals: LOC112444847, ANXA13, CD82, CD19, TSPAN31, G5E5G7_BOVIN, CD9, TSPAN17, TSPAN4, SDCBP, PTGFRN, TSPAN10, CD81, TSPAN19, TSPAN14, TSPAN9, CD63, IGSF8, TSPAN2
Tetraspanin, conserved site, and Neurofascin interactions: CD82, G5E5G7_BOVIN, CD9, TSPAN4, SDCBP, PTGFRN, TSPAN10, TSPAN19, TSPAN14, TSPAN9, CD63, IGSF8, TSPAN2
Tetraspanin, conserved site: G5E5G7_BOVIN, TSPAN4, TSPAN14, TSPAN9, TSPAN2
Mixed, incl. Neurofascin interactions, and CD63, extracellular domain: CD82, CD9, SDCBP, CD63, IGSF8
Apical plasma membrane urothelial plaque: KRT20, UPK1B, UPK3A, UPK2, UPK1A
Cavin family, and Plasma membrane raft assembly: FLOT1, CAV1, CAVIN2, CAVIN3, CAVIN4, CAV3, STOM, CAVIN1, CAV2, FLOT2, LRFN3
Caveolin, and Cavin family: CAV1, CAVIN3, CAV3, CAVIN1, CAV2
S100/CaBP-9k-type, calcium binding, subdomain, and Annexin: S100A1, S100A7, ANXA2, TINAG, S100A16, AGER, LGALS1, S100A10, ANXA1, KLK1, CPO, S100A4, S100Z, S100A14, LOC786350, LOC112445860, ENSBTAP00000058614, S100A13, AHNAK, ENSBTAP00000060233, AHNAK2, ENSBTAP00000061655, S100B, ANXA13-2, S100A3, WFDC18, ANXA3, S100A2, S100A11, S100A5, ANXA8L1
S100/CaBP-9k-type, calcium binding, subdomain, and Phospholipase inhibitor activity: S100A1, ANXA2, S100A16, AGER, LGALS1, S100A10, ANXA1, S100A4, S100Z, S100A14, ENSBTAP00000058614, S100A13, AHNAK, ENSBTAP00000060233, AHNAK2, S100B, S100A3, ANXA3, S100A2, S100A11, S100A5
Mixed, incl. Phospholipase A2 inhibitor activity, and Galectin complex: ANXA2, LGALS1, S100A10, ANXA1, S100A4, AHNAK, AHNAK2, S100A11
S100/CaBP-9k-type, calcium binding, subdomain: S100A16, S100A14, S100A13, S100A3, S100A2, S100A5
tRNA methyltransferase complex, and SAM-dependent methyltransferase RsmB/NOP2-type: TRMT6, NSUN2, NSUN3, METTL1, TRDMT1, NSUN5, TRMT61A, TRMT10B, NSUN7, TRMT5, TRMT2A, WDR4, TRMT61B
Mixed, incl. Negative regulation of phospholipase A2 activity, and Zn_pept: TINAG, CPO, ANXA13-2, WFDC18, ANXA8L1
Mixed, incl. Phospholipid scramblase activity, and Annexin repeats: HEBP2, TULP2, MKRN1, XKR8, ANO10, PLSCR4, PLSCR3, GCA, ANXA11, CRISPLD2, PLSCR5, PLSCR1, HYLS1, SRI, ZCCHC13, ANO6, ANXA7, ENSBTAP00000066876, PDCD6
Mixed, incl. Annexin repeats, and E3 ubiquitin-protein ligase makorin 1, C-terminal: HEBP2, MKRN1, ANXA11, SRI, ANXA7, PDCD6
tRNA methyltransferase complex: TRMT6, METTL1, TRMT61A, WDR4, TRMT61B
Scramblase, and Anoctamin: ANO10, PLSCR4, PLSCR5, ZCCHC13, ANO6, ENSBTAP00000066876
Mixed, incl. Neuron fate commitment, and Lambda repressor-like, DNA-binding domain superfamily: ISL1, EMX1, SP8, DBX1, EMX2, VSX1, MYT1L, LHX4, NEUROD2, MNX1, LHX6, POU4F2, BARHL2, FOXD3, PAX3, TLX3, FOXN4, LHX2, FOXP2, FOXA2, SIX6, VSX2, OTX2, ZIC1, DLX1, NEUROG2, NES, ASCL1, ISL2, ATOH7, NR2F1, EVX1, TBR1, VAX1, POU3F2, SOX10, ZIC2, EN1, SIX3, DLX2, LHX3, PAX2, OLIG3, POU3F1, ONECUT1, PTF1A, GSX2, SOX11, OLIG2, PAX6, ONECUT2, FOXP1, LMX1B, SALL2, SATB2, FOXG1, CUX1, FOXP4, LMX1A, SOX3
Mixed, incl. Forebrain neuron differentiation, and FOXP, coiled-coil domain: EMX1, SP8, EMX2, MYT1L, NEUROD2, LHX6, FOXD3, PAX3, FOXP2, ZIC1, DLX1, NEUROG2, NES, ASCL1, NR2F1, TBR1, POU3F2, SOX10, ZIC2, DLX2, POU3F1, GSX2, SOX11, OLIG2, PAX6, FOXP1, SALL2, SATB2, FOXG1, CUX1, FOXP4, SOX3
